Tetrahydrofolate interconversion in Paranoxybacillus vitaminiphilus

Class: One-carbon metabolism. Proteins placed by automatic annotation (unreviewed entries).

Member: glycine hydroxymethyltransferase (EC 2.1.2.1). Genes: glyA (B0I26_10499, A0A327YJH5)
  (6R)-5,10-methylene-5,6,7,8-tetrahydrofolate + glycine + H2O = (6S)-5,6,7,8-tetrahydrofolate + L-serine [RHEA:15481]
Member: formate--tetrahydrofolate ligase (EC 6.3.4.3). Genes: fhs (B0I26_10883, A0A327YCU7)
  (6S)-5,6,7,8-tetrahydrofolate + formate + ATP = (6R)-10-formyltetrahydrofolate + ADP + phosphate [RHEA:20221]
Member: methylenetetrahydrofolate dehydrogenase (NADP(+)) (EC 1.5.1.5); methenyltetrahydrofolate cyclohydrolase (EC 3.5.4.9). Genes: folD (B0I26_102321, A0A327YWI1)
  (6R)-5,10-methylene-5,6,7,8-tetrahydrofolate + NADP(+) = (6R)-5,10-methenyltetrahydrofolate + NADPH [RHEA:22812]
  (6R)-5,10-methenyltetrahydrofolate + H2O = (6R)-10-formyltetrahydrofolate + H(+) [RHEA:23700]
Other members. Genes: B0I26_106190 (A0A327YII5)
